Pathway: Pyruvate metabolism - Polynucleobacter paneuropaeus
KEGG pathway poh00620
Organism: Polynucleobacter paneuropaeus (Prokaryotes > Bacteria > Betaproteobacteria > Polynucleobacter)
Genes are placed on KEGG's reference pathway by orthology. The organism may not use every step.
Class: Metabolism > Carbohydrate metabolism

Pyruvate oxidation, pyruvate => acetyl-CoA (module M00307, complete in this genome)
Step 1: Pyruvate + Thiamin diphosphate => 2-(alpha-Hydroxyethyl)thiamine diphosphate. Pyruvate + Thiamin diphosphate <=> 2-(alpha-Hydroxyethyl)thiamine diphosphate + CO2 (R00014, EC 1.2.4.1). Catalysed by pyruvate dehydrogenase E1 component: aceE (DPM16_03680).
Step 2: 2-(alpha-Hydroxyethyl)thiamine diphosphate + Enzyme N6-(lipoyl)lysine <=> [Dihydrolipoyllysine-residue acetyltransferase] S-acetyldihydrolipoyllysine + Thiamin diphosphate (R03270, EC 1.2.4.1). Catalysed by pyruvate dehydrogenase E1 component: aceE.
Step 3: [Dihydrolipoyllysine-residue acetyltransferase] S-acetyldihydrolipoyllysine <=> Acetyl-CoA + Enzyme N6-(dihydrolipoyl)lysine. Acetyl-CoA + Enzyme N6-(dihydrolipoyl)lysine <=> CoA + [Dihydrolipoyllysine-residue acetyltransferase] S-acetyldihydrolipoyllysine (R02569, EC 2.3.1.12). Catalysed by pyruvate dehydrogenase E2 component (dihydrolipoyllysine-residue acetyltransferase): aceF (DPM16_03685).
- Alternative to steps 1-3: Pyruvate => Acetyl-CoA. Pyruvate + CoA + NAD+ <=> Acetyl-CoA + CO2 + NADH + H+ (R00209, EC 1.2.1.104). Catalysed by pyruvate dehydrogenase E1 component: aceE; dihydrolipoyl dehydrogenase: lpdA (DPM16_03690), lpdA (DPM16_04570); pyruvate dehydrogenase E2 component (dihydrolipoyllysine-residue acetyltransferase): aceF.
Step 4: Enzyme N6-(dihydrolipoyl)lysine <=> Enzyme N6-(lipoyl)lysine. Enzyme N6-(dihydrolipoyl)lysine + NAD+ <=> Enzyme N6-(lipoyl)lysine + NADH + H+ (R07618, EC 1.8.1.4). Catalysed by dihydrolipoyl dehydrogenase: lpdA.

Further reactions
- (S)-Malate <=> Pyruvate + CO2. (S)-Malate + NADP+ <=> Pyruvate + CO2 + NADPH + H+ (R00216, EC 1.1.1.40). Catalysed by malate dehydrogenase (oxaloacetate-decarboxylating)(NADP+): DPM16_01205.
- Oxaloacetate <=> (S)-Malate. (S)-Malate + NAD+ <=> Oxaloacetate + NADH + H+ (R00342, EC 1.1.1.37). Catalysed by malate dehydrogenase: DPM16_03780.
- Pyruvate <=> Phosphoenolpyruvate. ATP + Pyruvate + H2O <=> AMP + Phosphoenolpyruvate + Orthophosphate (R00199, EC 2.7.9.2). Catalysed by pyruvate, water dikinase: DPM16_02990.
- Phosphoenolpyruvate => Pyruvate. ATP + Pyruvate <=> ADP + Phosphoenolpyruvate (R00200, EC 2.7.1.40). Catalysed by pyruvate kinase: pyk (DPM16_06950).
- Acetate <=> Acetyl adenylate. ATP + Acetate <=> Diphosphate + Acetyl adenylate (R00316, EC 6.2.1.1). Catalysed by acetyl-CoA synthetase: acs (DPM16_05405).
- Acetyl adenylate <=> Acetyl-CoA. Acetyl adenylate + CoA <=> AMP + Acetyl-CoA (R00236, EC 6.2.1.1). Catalysed by acetyl-CoA synthetase: acs.
- Acetyl-CoA => Acetoacetyl-CoA. 2 Acetyl-CoA <=> CoA + Acetoacetyl-CoA (R00238, EC 2.3.1.9). Catalysed by acetyl-CoA C-acetyltransferase: DPM16_04240.
- Acetyl-CoA => (S)-Malate. (S)-Malate + CoA <=> Acetyl-CoA + H2O + Glyoxylate (R00472, EC 2.3.3.9). Catalysed by malate synthase: DPM16_03535.
- Acetyl-CoA => Malonyl-CoA. ATP + Acetyl-CoA + HCO3- <=> ADP + Orthophosphate + Malonyl-CoA (R00742, EC 6.4.1.2). Catalysed by acetyl-CoA carboxylase, biotin carboxylase subunit: accC (DPM16_01130); acetyl-CoA carboxylase carboxyl transferase subunit alpha: DPM16_04485; acetyl-CoA carboxylase carboxyl transferase subunit beta: DPM16_03870; acetyl-CoA carboxylase biotin carboxyl carrier protein: DPM16_01135.
- Acetyl-CoA => alpha-Isopropylmalate. alpha-Isopropylmalate + CoA <=> Acetyl-CoA + 3-Methyl-2-oxobutanoic acid + H2O (R01213, EC 2.3.3.13). Catalysed by 2-isopropylmalate synthase: DPM16_05125.
- Phosphoenolpyruvate => Pyruvate. Nucleoside triphosphate + Pyruvate <=> NDP + Phosphoenolpyruvate (R02320, EC 2.7.1.40). Catalysed by pyruvate kinase: pyk.
- Oxaloacetate <=> Phosphoenolpyruvate. GTP + Oxaloacetate <=> GDP + Phosphoenolpyruvate + CO2 (R00431, EC 4.1.1.32). Catalysed by phosphoenolpyruvate carboxykinase (GTP): DPM16_08165.
- Oxaloacetate <=> Phosphoenolpyruvate. ITP + Oxaloacetate <=> IDP + Phosphoenolpyruvate + CO2 (R00726, EC 4.1.1.32). Catalysed by phosphoenolpyruvate carboxykinase (GTP): DPM16_08165.
- (S)-Malate <=> Fumarate. (S)-Malate <=> Fumarate + H2O (R01082, EC 4.2.1.2). Catalysed by fumarate hydratase, class I: DPM16_05410.
- (S)-Lactate => Pyruvate. (S)-Lactate + 2 Ferricytochrome c <=> Pyruvate + 2 Ferrocytochrome c + 2 H+ (R00196, EC 1.1.2.3). Catalysed by L-lactate dehydrogenase (cytochrome): DPM16_03175.
- (R)-S-Lactoylglutathione => (R)-Lactate. (R)-S-Lactoylglutathione + H2O <=> Glutathione + (R)-Lactate (R01736, EC 3.1.2.6). Catalysed by hydroxyacylglutathione hydrolase: DPM16_00135, gloB (DPM16_04960).
- (R)-S-Lactoylglutathione <=> Methylglyoxal. (R)-S-Lactoylglutathione <=> Glutathione + Methylglyoxal (R02530, EC 4.4.1.5). Catalysed by lactoylglutathione lyase: gloA (DPM16_03985), DPM16_04305.

Other genes on the map
- DPM16_05945: D-glycerate dehydrogenase [K00090; EC 1.1.1.79, 1.1.1.81, 1.1.1.215]

Modules complete in this genome
- Pyruvate oxidation, pyruvate => acetyl-CoA (M00307)
